Organism: Aureobasidium subglaciale EXF-2481. Proteins placed by automatic annotation (unreviewed entries).

Sub-pathway: formate from formaldehyde (glutathione route)
Step 1 of 3: S-(hydroxymethyl)glutathione synthase (EC 4.4.1.22). Genes: AUEXF2481DRAFT_526586 (A0A074XZG4)
  S-(hydroxymethyl)glutathione = glutathione + formaldehyde [RHEA:22488]

Pathway: formaldehyde degradation (one-carbon metabolism) in Aureobasidium subglaciale EXF-2481.
